Tyrosine metabolism - Fischerella sp. NIES-3754
KEGG pathway fis00350
Organism: Fischerella sp. NIES-3754 (Prokaryotes > Bacteria > Cyanobacteriota > Fischerella)
The steps and any description are KEGG's general ones. This genome's genes are matched to them by orthology.
Class: Metabolism > Amino acid metabolism

## Reactions
L-Tyrosine <=> 3-(4-Hydroxyphenyl)pyruvate. L-Tyrosine + 2-Oxoglutarate <=> 3-(4-Hydroxyphenyl)pyruvate + L-Glutamate (R00734, EC 2.6.1.1, 2.6.1.9). Catalysed by aspartate aminotransferase: FIS3754_30200; histidinol-phosphate aminotransferase: FIS3754_06120.
3-(4-Hydroxyphenyl)pyruvate => Homogentisate. 3-(4-Hydroxyphenyl)pyruvate + Oxygen <=> Homogentisate + CO2 (R02521, EC 1.13.11.27). Catalysed by 4-hydroxyphenylpyruvate dioxygenase: FIS3754_20950.
Succinate semialdehyde => Succinate. Succinate semialdehyde + NAD+ + H2O <=> Succinate + NADH + H+ (R00713, EC 1.2.1.16). Catalysed by succinate-semialdehyde dehydrogenase / glutarate-semialdehyde dehydrogenase: FIS3754_01010.
Succinate semialdehyde => Succinate. Succinate semialdehyde + NADP+ + H2O <=> Succinate + NADPH + H+ (R00714, EC 1.2.1.16, 1.2.1.79). Catalysed by succinate-semialdehyde dehydrogenase / glutarate-semialdehyde dehydrogenase: FIS3754_01010.
3,4-Dihydroxyphenylethyleneglycol <=> 3,4-Dihydroxymandelaldehyde. 3,4-Dihydroxyphenylethyleneglycol + NAD+ <=> 3,4-Dihydroxymandelaldehyde + NADH + H+ (R04880, EC 1.1.1.1). Catalysed by alcohol dehydrogenase, propanol-preferring: FIS3754_16750.

## Compounds on the reference map, across all species
Pyruvate; Succinate; L-Tyrosine; Fumarate; Phenol; Acetoacetate; Succinate semialdehyde; 3,4-Dihydroxy-L-phenylalanine; Tyramine; Hydroquinone; Homogentisate; L-Noradrenaline; 2,5-Dihydroxybenzoate; 4-Hydroxyphenylacetate; L-Adrenaline; 4-Coumarate; Dopaquinone; 4-Maleylacetoacetate; 3,5-Diiodo-L-tyrosine; 4-Fumarylacetoacetate; 3,4-Dihydroxyphenylacetate; 3-(4-Hydroxyphenyl)pyruvate; Maleic acid; L-Dopachrome; Thyroxine; Rosmarinate; Maleylpyruvate; N-Methyltyramine; Triiodothyronine; 3-Fumarylpyruvate; 3-Iodo-L-tyrosine; 2-Oxohept-3-enedioate; 4-Chlorophenylacetate; Dopamine; 4-Hydroxyphenylacetaldehyde; (R)-3-(4-Hydroxyphenyl)lactate; 3,4-Dihydroxyphenylacetaldehyde; 3-(3,4-Dihydroxyphenyl)pyruvate; 5-Carboxy-2-oxohept-3-enedioate; 5,6-Dihydroxyindole-2-carboxylate; 5-Carboxymethyl-2-hydroxymuconate; 3-Amino-3-(4-hydroxyphenyl)propanoate; 2-Hydroxy-5-carboxymethylmuconate semialdehyde; 4-(L-Alanin-3-yl)-2-hydroxy-cis,cis-muconate 6-semialdehyde; 5-(L-Alanin-3-yl)-2-hydroxy-cis,cis-muconate 6-semialdehyde; 4-Hydroxyphenylacetyl-CoA; 2-Hydroxy-3-(4-hydroxyphenyl)propenoate; 3,4-Dihydroxyphenylethyleneglycol; 3,4-Dihydroxymandelaldehyde; 5,6-Dihydroxyindole; Indole-5,6-quinone; 3,4-Dihydroxymandelate; 3-Methoxy-4-hydroxyphenylacetaldehyde; Homovanillate; 3-Methoxy-4-hydroxyphenylglycolaldehyde; 3-Methoxy-4-hydroxymandelate; Gentisate aldehyde; 3-Methoxytyramine; L-Metanephrine; L-Normetanephrine; 3-Hydroxyphenylacetate; 3-Methoxy-4-hydroxyphenylethyleneglycol; 4-Hydroxyphenylacetylglutamic acid; p-Hydroxyphenylacetylglycine; 2-Hydroxyhepta-2,4-dienedioate; 2-Carboxy-2,3-dihydro-5,6-dihydroxyindole; 4-Hydroxyphenylethanol; Salidroside; Stizolobate; Stizolobinate; Hordenine; 2,4-Dihydroxyhept-2-enedioate; 3,4-Dihydroxyphenylpropanoate; Cysteinyldopa; Phaeomelanin; Eumelanin; 5,6-Indolequinone-2-carboxylic acid; (R)-3-(3,4-Dihydroxyphenyl)lactate; Atromentin

## Related pathways
Citrate cycle (TCA cycle); Phenylalanine metabolism; Phenylalanine, tyrosine and tryptophan biosynthesis; Pyruvate metabolism; Butanoate metabolism
